Organism: Fuerstiella marisgermanici NH11, genome GCF_001983935.1 (Planctomycetota); 1 of 4 orthologous groups of one pathway present.

- FhaC, Two-partner (type Vb) secretion system  protein, HlyB/FhaC/ShlB/HecB family (COG2831): Fuma_RS01055 (WP_158520818.1, 592 aa), Fuma_RS08815 (WP_077023805.1, 590 aa)
Not found in this genome: TamB (COG2911), Hia (COG5295), EstA (COG5571)

Pathway or system: Type V secretion system.
